# Monobactam biosynthesis - Methanobrevibacter smithii
KEGG pathway msi00261
Organism: Methanobrevibacter smithii (Prokaryotes > Archaea > Methanobacteriota > Methanobrevibacter)
Derived from the reference map by orthology, which does not show that the pathway is active here.
Class: Metabolism > Biosynthesis of other secondary metabolites

[Reactions]
- L-Aspartate => 4-Phospho-L-aspartate. ATP + L-Aspartate <=> ADP + 4-Phospho-L-aspartate (R00480, EC 2.7.2.4). Catalysed by aspartate kinase: Msm_0832.
- Pyruvate + L-Aspartate 4-semialdehyde => (2S,4S)-4-Hydroxy-2,3,4,5-tetrahydrodipicolinate. L-Aspartate 4-semialdehyde + Pyruvate <=> (2S,4S)-4-Hydroxy-2,3,4,5-tetrahydrodipicolinate + H2O (R10147, EC 4.3.3.7). Catalysed by 4-hydroxy-tetrahydrodipicolinate synthase: Msm_0831.
- (2S,4S)-4-Hydroxy-2,3,4,5-tetrahydrodipicolinate => 2,3,4,5-Tetrahydrodipicolinate. 2,3,4,5-Tetrahydrodipicolinate + NAD+ + H2O <=> (2S,4S)-4-Hydroxy-2,3,4,5-tetrahydrodipicolinate + NADH + H+ (R04198, EC 1.17.1.8). Catalysed by 4-hydroxy-tetrahydrodipicolinate reductase: Msm_0830.
- (2S,4S)-4-Hydroxy-2,3,4,5-tetrahydrodipicolinate => 2,3,4,5-Tetrahydrodipicolinate. 2,3,4,5-Tetrahydrodipicolinate + NADP+ + H2O <=> (2S,4S)-4-Hydroxy-2,3,4,5-tetrahydrodipicolinate + NADPH + H+ (R04199, EC 1.17.1.8). Catalysed by 4-hydroxy-tetrahydrodipicolinate reductase: Msm_0830.

[Other genes on the map]
- Msm_0829: aspartate-semialdehyde dehydrogenase, Asd [K00133; EC 1.2.1.11]
